Terpenoid backbone biosynthesis - Candidatus Ruthia endofausta
KEGG pathway reo00900
Organism: Candidatus Ruthia endofausta (Prokaryotes > Bacteria > other Gammaproteobacteria > Ruthturnera)
Genes are placed on KEGG's reference pathway by orthology. The organism may not use every step.
Class: Metabolism > Metabolism of terpenoids and polyketides

C5 isoprenoid biosynthesis, non-mevalonate pathway (module M00096, partly present):
(1) D-Glyceraldehyde 3-phosphate + Pyruvate <=> 1-Deoxy-D-xylulose 5-phosphate. Pyruvate + D-Glyceraldehyde 3-phosphate <=> 1-Deoxy-D-xylulose 5-phosphate + CO2 (R05636, EC 2.2.1.7). Catalysed by 1-deoxy-D-xylulose-5-phosphate synthase: dxs (HUE58_01405).
(2) 1-Deoxy-D-xylulose 5-phosphate => 2-C-Methyl-D-erythritol 4-phosphate. 2-C-Methyl-D-erythritol 4-phosphate + NADP+ <=> 1-Deoxy-D-xylulose 5-phosphate + NADPH + H+ (R05688, EC 1.1.1.267). Catalysed by 1-deoxy-D-xylulose-5-phosphate reductoisomerase: HUE58_05765.
(3) 2-C-Methyl-D-erythritol 4-phosphate => 4-(Cytidine 5'-diphospho)-2-C-methyl-D-erythritol. 2-C-Methyl-D-erythritol 4-phosphate + CTP <=> 4-(Cytidine 5'-diphospho)-2-C-methyl-D-erythritol + Diphosphate (R05633, EC 2.7.7.60). Catalysed by 2-C-methyl-D-erythritol 4-phosphate cytidylyltransferase: ispD (HUE58_03745).
(4) 4-(Cytidine 5'-diphospho)-2-C-methyl-D-erythritol => 2-Phospho-4-(cytidine 5'-diphospho)-2-C-methyl-D-erythritol. 4-(Cytidine 5'-diphospho)-2-C-methyl-D-erythritol + ATP <=> 2-Phospho-4-(cytidine 5'-diphospho)-2-C-methyl-D-erythritol + ADP (R05634, EC 2.7.1.148). Catalysed by 4-diphosphocytidyl-2-C-methyl-D-erythritol kinase: ispE (HUE58_06375).
(5) 2-Phospho-4-(cytidine 5'-diphospho)-2-C-methyl-D-erythritol => 2-C-Methyl-D-erythritol 2,4-cyclodiphosphate. 2-Phospho-4-(cytidine 5'-diphospho)-2-C-methyl-D-erythritol <=> 2-C-Methyl-D-erythritol 2,4-cyclodiphosphate + CMP (R05637, EC 4.6.1.12). Catalysed by 2-C-methyl-D-erythritol 2,4-cyclodiphosphate synthase: HUE58_00400.
(6) 2-C-Methyl-D-erythritol 2,4-cyclodiphosphate => 1-Hydroxy-2-methyl-2-butenyl 4-diphosphate. 2-C-Methyl-D-erythritol 2,4-cyclodiphosphate + 2 Reduced ferredoxin <=> 1-Hydroxy-2-methyl-2-butenyl 4-diphosphate + H2O + 2 Oxidized ferredoxin (R08689, EC 1.17.7.1). Catalysed by (E)-4-hydroxy-3-methylbut-2-enyl-diphosphate synthase: ispG (HUE58_01395). Alternatively: 1-Hydroxy-2-methyl-2-butenyl 4-diphosphate + H2O + Oxidized flavodoxin <=> 2-C-Methyl-D-erythritol 2,4-cyclodiphosphate + Reduced flavodoxin (R10859, EC 1.17.7.3). Catalysed by (E)-4-hydroxy-3-methylbut-2-enyl-diphosphate synthase: ispG.
(7) 1-Hydroxy-2-methyl-2-butenyl 4-diphosphate => Isopentenyl diphosphate. 1-Hydroxy-2-methyl-2-butenyl 4-diphosphate + 2 Reduced ferredoxin + 2 H+ <=> Isopentenyl diphosphate + 2 Oxidized ferredoxin + H2O (R05884, EC 1.17.7.4). Catalysed by 4-hydroxy-3-methylbut-2-en-1-yl diphosphate reductase: ispH (HUE58_05295).
(8) Isopentenyl diphosphate <=> Dimethylallyl diphosphate. Reaction R01123. No gene is listed for this step.

C10-C20 isoprenoid biosynthesis, bacteria (module M00364, partly present):
(1) Dimethylallyl diphosphate + Isopentenyl diphosphate => Geranyl diphosphate. Dimethylallyl diphosphate + Isopentenyl diphosphate <=> Diphosphate + Geranyl diphosphate (R01658, EC 2.5.1.1). Catalysed by geranylgeranyl diphosphate synthase, type II: HUE58_02105.
(2) Geranyl diphosphate + Isopentenyl diphosphate => trans,trans-Farnesyl diphosphate. Geranyl diphosphate + Isopentenyl diphosphate <=> Diphosphate + trans,trans-Farnesyl diphosphate (R02003, EC 2.5.1.10). Catalysed by geranylgeranyl diphosphate synthase, type II: HUE58_02105.
(3) trans,trans-Farnesyl diphosphate + Isopentenyl diphosphate => Geranylgeranyl diphosphate. trans,trans-Farnesyl diphosphate + Isopentenyl diphosphate <=> Diphosphate + Geranylgeranyl diphosphate (R02061, EC 2.5.1.29). Catalysed by geranylgeranyl diphosphate synthase, type II: HUE58_02105.

Further reactions:
* trans-Anhydromevalonate 5-phosphate => Isopentenyl phosphate. trans-Anhydromevalonate 5-phosphate <=> Isopentenyl phosphate + CO2 (R12895, EC 4.1.1.126). Catalysed by flavin prenyltransferase: HUE58_03820.
* 1-Hydroxy-2-methyl-2-butenyl 4-diphosphate => Dimethylallyl diphosphate. Dimethylallyl diphosphate + 2 Oxidized ferredoxin + H2O <=> 1-Hydroxy-2-methyl-2-butenyl 4-diphosphate + 2 Reduced ferredoxin + 2 H+ (R08210, EC 1.17.7.4). Catalysed by 4-hydroxy-3-methylbut-2-en-1-yl diphosphate reductase: ispH.
* trans,trans-Farnesyl diphosphate => di-trans,poly-cis-Undecaprenyl diphosphate. trans,trans-Farnesyl diphosphate + 8 Isopentenyl diphosphate <=> di-trans,poly-cis-Undecaprenyl diphosphate + 8 Diphosphate (R06447, EC 2.5.1.31). Catalysed by undecaprenyl diphosphate synthase: uppS (HUE58_05775).
* trans,trans-Farnesyl diphosphate => all-trans-Octaprenyl diphosphate. trans,trans-Farnesyl diphosphate + 5 Isopentenyl diphosphate <=> all-trans-Octaprenyl diphosphate + 5 Diphosphate (R09248, EC 2.5.1.90). Catalysed by octaprenyl-diphosphate synthase: HUE58_01310.
* S-Farnesyl protein => Protein C-terminal S-farnesyl-L-cysteine. S-Farnesyl protein + H2O <=> Protein C-terminal S-farnesyl-L-cysteine + Peptide (R09845, EC 3.4.24.84). Catalysed by STE24 endopeptidase: HUE58_02795.
